Pathway: beta-Lactam resistance - Geomonas oryzisoli
KEGG pathway ger01501
Organism: Geomonas oryzisoli (Prokaryotes > Bacteria > Thermodesulfobacteriota > Geomonas)
Projected from a reference pathway through KEGG orthologs, so not all of it need apply to this organism.
Only part of this genome's gene assignments is listed here.
Class: Human Diseases > Drug resistance: antimicrobial

The beta-lactam antibiotics are the most widely used group of antibiotics, which exert their effect by interfering with the structural crosslinking of peptidoglycans in bacterial cell walls. Over the past decades, a rapid increase in the number of beta-lactam-resistant clinical isolates is observed. Bacterial resistance to beta-lactam antibiotics can be achieved by any of the following strategies: producing inactivating enzymes called beta-lactamases, altering the beta-lactam targets of penicillin-binding proteins (PBPs), reducing transport of beta-lactams into the periplasmic space via changes in porins, and using the mechanisms for exclusion of beta-lactams by way of efflux pumps. Resistance may result from intrinsic properties of organisms, through gene mutations, and through plasmid- and transposon-specified genes.

[Interactions and regulation (reference wiring, genes placed by orthology)]
- beta-Lactam antibiotics inhibits KP004_20735 [mrcA], mrdA, KP004_01635 [ftsI] and the complex of KP004_06055 [acrA]/KP004_10805 [acrA] + adeC/KP004_05535 [oprM].

[Genes]
- KP004_06055: efflux RND transporter periplasmic adaptor subunit [K03585]
- KP004_10805: efflux RND transporter periplasmic adaptor subunit [K03585]
- KP004_01635: transpeptidase family protein [K03587; EC 3.4.16.4]
- KP004_20735: PBP1A family penicillin-binding protein [K05366; EC 2.4.99.28, 3.4.16.4]
- mrdA (KP004_08445): penicillin-binding protein 2 [K05515; EC 3.4.16.4]
- KP004_05535: efflux transporter outer membrane subunit [K18139]
- adeC (KP004_10795): AdeC/AdeK/OprM family multidrug efflux complex outer membrane factor [K18139]
